Nitrogen metabolism - Leptospira interrogans serovar Copenhageni
KEGG pathway lic00910
Organism: Leptospira interrogans serovar Copenhageni (Prokaryotes > Bacteria > Spirochaetota > Leptospira)
Derived from the reference map by orthology, which does not show that the pathway is active here.
Class: Metabolism > Energy metabolism

The biological process of the nitrogen cycle is a complex interplay among different microorganisms catalyzing different reactions, where nitrogen is found in various oxidation states ranging from +5 in nitrate to -3 in ammonia. The core nitrogen cycle involves four reduction pathways and two oxidation pathways. Nitrogen fixation is the process of reducing atmospheric molecular nitrogen to ammonia, a biologically useful reduced form incorporated into amino acids and other vital compounds. The ability of fixing atmospheric nitrogen by the nitrogenase enzyme complex is present in restricted prokaryotes (diazotrophs). The other reduction pathways are assimilatory nitrate reduction and dissimilatory nitrate reduction both for conversion to ammonia, and denitrification. Denitrification is a respiration in which nitrate or nitrite is reduced as a terminal electron acceptor under low oxygen or anoxic conditions, producing gaseous nitrogen compounds (N2, NO and N2O) to the atmosphere. The two oxidation pathways are nitrification and anaerobic ammonium oxidation (anammox). Nitrification is the oxidation of ammonia (NH3) with oxygen into nitrite followed by the oxidation of nitrite into nitrate. The first step is performed by ammonia-oxidizing microorganisms (e.g., Nitrosomonas and Nitrosococcus) and the second step by nitrite-oxidizing microorganisms (e.g., Nitrobacter). Anammox is a biochemical process of oxidizing ammonium (NH4+) into dinitrogen gas (N2) using nitrite as an electron acceptor. It occurs in the anammoxosome, a membrane bound compartment inside the cytoplasm, of anammox bacteria (e.g., Planctomycetes).

## Reactions
* Ammonia => L-Glutamine. ATP + L-Glutamate + Ammonia <=> ADP + Orthophosphate + L-Glutamine (R00253, EC 6.3.1.2). Catalysed by glutamine synthetase: glnA (LIC_12407).
* L-Glutamate <=> Ammonia. L-Glutamate + NADP+ + H2O <=> 2-Oxoglutarate + Ammonia + NADPH + H+ (R00248, EC 1.4.1.13). Catalysed by glutamate synthase (NADPH) large chain: LIC_12694.
* L-Glutamine => L-Glutamate. 2 L-Glutamate + NADP+ <=> L-Glutamine + 2-Oxoglutarate + NADPH + H+ (R00114, EC 1.4.1.13). Catalysed by glutamate synthase (NADPH) large chain: LIC_12694.
* CO2 => HCO3-. HCO3- + H+ <=> CO2 + H2O (R10092, EC 4.2.1.1). Catalysed by carbonic anhydrase: sulP (LIC_12992).
* 2-Nitropropane => Nitrite. Ethylnitronate + Oxygen + Reduced FMN <=> Acetaldehyde + Nitrite + FMN + H2O (R00025, EC 1.13.12.16). Catalysed by nitronate monooxygenase: LIC_11285.

## Compounds on the reference map, across all species
Oxygen; CO2; Ammonia; L-Glutamate; Formate; L-Glutamine; Nitrite; Carbamoyl phosphate; Hydroxylamine; Nitrate; HCO3-; Formamide; Nitric oxide; Nitrogen; Nitrile; Nitrous oxide; Cyanate; Carbamate; Hydrazine; Nitroalkane

## Related pathways
* Arginine biosynthesis; Alanine, aspartate and glutamate metabolism; Cyanoamino acid metabolism; Glyoxylate and dicarboxylate metabolism; Methane metabolism; Other carbon fixation pathways
